Nicotinate and nicotinamide metabolism - Azospirillum sp. TSH100
KEGG pathway azs00760
Organism: Azospirillum sp. TSH100 (Prokaryotes > Bacteria > Alphaproteobacteria > Azospirillum)
Derived from the reference map by orthology, which does not show that the pathway is active here.
Class: Metabolism > Metabolism of cofactors and vitamins

[NAD biosynthesis, aspartate => quinolinate => NAD (module M00115, complete in this genome)]
1) L-Aspartate => Iminoaspartate. L-Aspartate + Oxygen <=> Iminoaspartate + Hydrogen peroxide (R00481, EC 1.4.3.16). Catalysed by L-aspartate oxidase: E6C72_27305.
2) Iminoaspartate => Quinolinate. Quinolinate + 2 H2O + Orthophosphate <=> Iminoaspartate + Glycerone phosphate (R04292, EC 2.5.1.72). Catalysed by quinolinate synthase: nadA (E6C72_27300).
3) Quinolinate => Nicotinate D-ribonucleotide. Nicotinate D-ribonucleotide + Diphosphate + CO2 <=> Quinolinate + 5-Phospho-alpha-D-ribose 1-diphosphate (R03348, EC 2.4.2.19). Catalysed by nicotinate-nucleotide pyrophosphorylase (carboxylating): E6C72_27310.
4) Nicotinate D-ribonucleotide <=> Deamino-NAD+. ATP + Nicotinate D-ribonucleotide <=> Diphosphate + Deamino-NAD+ (R03005, EC 2.7.7.18). Catalysed by nicotinate-nucleotide adenylyltransferase: E6C72_01665.
5) Deamino-NAD+ => NAD+. ATP + Deamino-NAD+ + Ammonia <=> AMP + Diphosphate + NAD+ (R00189, EC 6.3.1.5). Catalysed by NAD+ synthase: nadE (E6C72_01415), nadE (E6C72_13095). Alternatively: ATP + Deamino-NAD+ + L-Glutamine + H2O <=> AMP + Diphosphate + NAD+ + L-Glutamate (R00257, EC 6.3.5.1). Catalysed by NAD+ synthase (glutamine-hydrolysing): E6C72_19225.

[Nicotinate degradation, nicotinate => fumarate (module M00622, complete in this genome)]
1) Nicotinate => 6-Hydroxynicotinate. Nicotinate + H2O + 2 Ferricytochrome <=> 6-Hydroxynicotinate + 2 Ferrocytochrome + 2 H+ (R09473, EC 1.17.2.1). Catalysed by nicotinate dehydrogenase subunit A: E6C72_22650; nicotinate dehydrogenase subunit B: E6C72_22645.
2) 6-Hydroxynicotinate => 2,5-Dihydroxypyridine. 6-Hydroxynicotinate + NADH + Oxygen + H+ <=> 2,5-Dihydroxypyridine + NAD+ + CO2 + H2O (R08764, EC 1.14.13.114). Catalysed by 6-hydroxynicotinate 3-monooxygenase: E6C72_22665.
3) 2,5-Dihydroxypyridine => N-Formylmaleamic acid. 2,5-Dihydroxypyridine + Oxygen <=> N-Formylmaleamic acid (R09125, EC 1.13.11.9). Catalysed by 2,5-dihydroxypyridine 5,6-dioxygenase: E6C72_22660.
4) N-Formylmaleamic acid => Maleamate. N-Formylmaleamic acid + H2O <=> Maleamate + Formate (R09126, EC 3.5.1.106). Catalysed by N-formylmaleamate deformylase: E6C72_22670.
5) Maleamate => Maleic acid. Maleic acid + Ammonia <=> Maleamate + H2O (R03540, EC 3.5.1.107). Catalysed by maleamate amidohydrolase: E6C72_22680.
6) Maleic acid <=> Fumarate (R01087, EC 5.2.1.1). Catalysed by maleate isomerase: E6C72_21840, E6C72_22675.

[Further reactions]
- Succinate semialdehyde => Succinate. Succinate semialdehyde + NAD+ + H2O <=> Succinate + NADH + H+ (R00713, EC 1.2.1.16). Catalysed by succinate-semialdehyde dehydrogenase / glutarate-semialdehyde dehydrogenase: E6C72_17895, E6C72_19475, E6C72_22820.
- Succinate semialdehyde => Succinate. Succinate semialdehyde + NADP+ + H2O <=> Succinate + NADPH + H+ (R00714, EC 1.2.1.16, 1.2.1.79). Catalysed by succinate-semialdehyde dehydrogenase / glutarate-semialdehyde dehydrogenase: E6C72_17895, E6C72_19475, E6C72_22820.
- Nicotinate D-ribonucleotide <=> Nicotinate. Nicotinate D-ribonucleotide + Diphosphate + ADP + Orthophosphate <=> Nicotinate + 5-Phospho-alpha-D-ribose 1-diphosphate + ATP + H2O + H+ (R01724, EC 6.3.4.21). Catalysed by nicotinate phosphoribosyltransferase: E6C72_16995.
- Nicotinate D-ribonucleotide => Nicotinate D-ribonucleoside. Nicotinate D-ribonucleotide + H2O <=> Nicotinate D-ribonucleoside + Orthophosphate (R03346, EC 3.1.3.5). Catalysed by 5'/3'-nucleotidase: surE (E6C72_10425); 5'-nucleotidase / UDP-sugar diphosphatase: E6C72_20760.
- Nicotinate D-ribonucleoside <=> Nicotinate. Nicotinate D-ribonucleoside + Orthophosphate <=> Nicotinate + alpha-D-Ribose 1-phosphate + H+ (R02295, EC 2.4.2.1). Catalysed by purine-nucleoside phosphorylase: E6C72_17010.
- Deamino-NAD+ => Nicotinate D-ribonucleotide. Deamino-NAD+ + H2O <=> AMP + Nicotinate D-ribonucleotide (R03004, EC 3.6.1.22, 3.6.1.9). Catalysed by NAD+ diphosphatase: nudC (E6C72_02790); nucleoside triphosphate diphosphatase: mazG (E6C72_21070).
- NAD+ => Nicotinamide D-ribonucleotide. NAD+ + H2O <=> AMP + Nicotinamide D-ribonucleotide (R00103, EC 3.6.1.22, 3.6.1.9). Catalysed by NAD+ diphosphatase: nudC; nucleoside triphosphate diphosphatase: mazG.
- Nicotinamide D-ribonucleotide <=> NAD+. ATP + Nicotinamide D-ribonucleotide <=> Diphosphate + NAD+ (R00137, EC 2.7.7.18). Catalysed by nicotinate-nucleotide adenylyltransferase: E6C72_01665.
- NAD+ => NADP+. ATP + NAD+ <=> ADP + NADP+ (R00104, EC 2.7.1.23). Catalysed by NAD+ kinase: E6C72_07415.
- NAD+ => Nicotinamide. NAD+ + Histone N6-acetyl-L-lysine + H2O <=> Nicotinamide + Histone-L-lysine + O-Acetyl-ADP-ribose + H+ (R10633, EC 2.3.1.286). Catalysed by NAD-dependent protein deacetylase/lipoamidase: cobB (E6C72_04880).
- NAD+ => Nicotinamide. NAD+ + Protein N6-acetyl-L-lysine + H2O <=> Nicotinamide + Protein lysine + O-Acetyl-ADP-ribose + H+ (R10634, EC 2.3.1.286). Catalysed by NAD-dependent protein deacetylase/lipoamidase: cobB.
- NAD+ <=> NADP+. NADPH + NAD+ + H+ <=> NADP+ + NADH + H+ (R13176, EC 7.1.1.1). Catalysed by proton-translocating NAD(P)+ transhydrogenase subunit alpha: E6C72_09885, E6C72_09890, E6C72_16600, E6C72_16605; proton-translocating NAD(P)+ transhydrogenase subunit beta: E6C72_09895, E6C72_16610.
- Nicotinamide D-ribonucleotide => Nicotinate D-ribonucleotide. Nicotinamide D-ribonucleotide + H2O <=> Nicotinate D-ribonucleotide + Ammonia (R02322, EC 3.5.1.42). Catalysed by nicotinamide-nucleotide amidase: E6C72_10735.
- Nicotinamide D-ribonucleotide => Nicotinamide-beta-riboside. Nicotinamide D-ribonucleotide + H2O <=> Nicotinamide-beta-riboside + Orthophosphate (R02323, EC 3.1.3.5). Catalysed by 5'/3'-nucleotidase: surE; 5'-nucleotidase / UDP-sugar diphosphatase: E6C72_20760.
- Nicotinamide-beta-riboside <=> Nicotinamide. Nicotinamide-beta-riboside + Orthophosphate <=> Nicotinamide + alpha-D-Ribose 1-phosphate (R02294, EC 2.4.2.1). Catalysed by purine-nucleoside phosphorylase: E6C72_17010.

[Modules complete in this genome]
- NAD biosynthesis, aspartate => quinolinate => NAD (M00115)
- Nicotinate degradation, nicotinate => fumarate (M00622)
